Organism: Musa acuminata
Source: MapMan bin assignment (PLAZA 5.0)

Genes assigned to this bin (1):
- Ma08_g14550

MapMan bin: Vesicle trafficking > endocytic trafficking > Retromer-mediated protein recycling > Retromer complex > component VPS26c
Identifier: 22.4.2.1.4
Parent bin: Vesicle trafficking > endocytic trafficking > Retromer-mediated protein recycling > Retromer complex
